Purine nucleoside salvage in Vallitalea pronyensis

Class: Purine metabolism. Proteins placed by automatic annotation (unreviewed entries).

Member: purine-nucleoside phosphorylase (EC 2.4.2.1). Genes: HZI73_20685 (A0A8J8MQA1)
  a purine 2'-deoxy-D-ribonucleoside + phosphate = a purine nucleobase + 2-deoxy-alpha-D-ribose 1-phosphate [RHEA:36431]
